diacylglycerol and triacylglycerol biosynthesis

Organism: Fragaria vesca subsp. Vesca
Source: Fvesca_vescaCyc enzyme list, placed on PMN pathways by enzyme name (computationally predicted pathway/genome database)

Reaction steps:
1. an acyl-CoA + sn-glycerol 3-phosphate => a 2-lysophosphatidate + coenzyme A (EC 2.3.1.15; RXN-1381)
   enzyme: acyl-CoA:sn-glycerol-3-phosphate 1-O-acyltransferase, encoded by FvH4_6g38270, FvH4_2g16380, FvH4_6g49610, FvH4_7g14440, FvH4_7g22870, FvH4_4g03930, FvH4_4g35510, FvH4_5g23060, FvH4_5g27680, FvH4_5g38280, FvH4_6g11850, FvH4_1g26880, FvH4_2g08570
2. an acyl-CoA + a 2-lysophosphatidate => a phosphatidate + coenzyme A (EC 2.3.1.51; RXN-1623)
   enzyme: acyl-CoA:1-acyl-sn-glycerol-3-phosphate 2-O-acyltransferase, encoded by FvH4_2g39100, FvH4_2g40310, FvH4_7g09451, FvH4_1g00880, FvH4_6g23240, FvH4_2g04690, FvH4_2g08140, FvH4_6g36950, FvH4_6g36960, FvH4_6g36962
3. H2O + a phosphatidate => phosphate + a 1,2-diacyl-sn-glycerol (EC 3.1.3.4; PHOSPHATIDATE-PHOSPHATASE-RXN)
   enzyme: phosphatidate phosphatase, encoded by FvH4_2g34540, FvH4_4g26640, FvH4_4g26641, FvH4_5g00170, FvH4_5g16740, FvH4_1g12790, FvH4_6g14720, FvH4_6g15490, FvH4_6g21550, FvH4_1g29340
   follows step 4
4. CTP + a 1,2-diacyl-sn-glycerol => CDP + a phosphatidate + H+ (EC 2.7.1.174; RXN-12959)
   no enzyme is linked to this step in the database
5. 2 1,2-diacyl-sn-glycerol <=> a triacyl-sn-glycerol + a 2-acylglycerol (EC 2.3.1; RXN-12383)
   no enzyme is linked to this step in the database
   follows step 3
6. a phosphatidylcholine + a 1,2-diacyl-sn-glycerol => a triacyl-sn-glycerol + a 2-lysophosphatidylcholine (EC 2.3.1.158; RXN-1641)
   enzyme: Phospholipid:diacylglycerol acyltransferase, encoded by FvH4_2g20890, FvH4_3g30050, FvH4_1g08180
   follows step 3
7. a 1,2-diacyl-sn-glycerol + an acyl-CoA => a triacyl-sn-glycerol + coenzyme A (EC 2.3.1.20; DIACYLGLYCEROL-O-ACYLTRANSFERASE-RXN)
   enzyme: acyl-CoA:diacylglycerol acyltransferase, encoded by FvH4_6g54060, FvH4_3g28230, FvH4_3g28240, FvH4_3g35400, FvH4_3g39220, FvH4_3g39280, FvH4_7g31680, FvH4_7g31660, FvH4_4g21650, FvH4_4g21660, FvH4_5g22430, FvH4_1g07910, FvH4_1g09760, FvH4_6g03990, FvH4_6g04000, FvH4_2g05740, FvH4_2g10290
   follows step 3

Genes (53): FvH4_6g38270, FvH4_2g16380, FvH4_6g49610, FvH4_7g14440, FvH4_7g22870, FvH4_4g03930, FvH4_4g35510, FvH4_5g23060, FvH4_5g27680, FvH4_5g38280, FvH4_6g11850, FvH4_1g26880, FvH4_2g08570, FvH4_2g39100, FvH4_2g40310, FvH4_7g09451, FvH4_1g00880, FvH4_6g23240, FvH4_2g04690, FvH4_2g08140, FvH4_6g36950, FvH4_6g36960, FvH4_6g36962, FvH4_2g34540, FvH4_4g26640, FvH4_4g26641, FvH4_5g00170, FvH4_5g16740, FvH4_1g12790, FvH4_6g14720, FvH4_6g15490, FvH4_6g21550, FvH4_1g29340, FvH4_2g20890, FvH4_3g30050, FvH4_1g08180, FvH4_6g54060, FvH4_3g28230, FvH4_3g28240, FvH4_3g35400, FvH4_3g39220, FvH4_3g39280, FvH4_7g31680, FvH4_7g31660, FvH4_4g21650, FvH4_4g21660, FvH4_5g22430, FvH4_1g07910, FvH4_1g09760, FvH4_6g03990, FvH4_6g04000, FvH4_2g05740, FvH4_2g10290

Identifier: TRIGLSYN-PWY
Synonyms: triglyceride biosynthesis; Kennedy pathway; TAG biosynthesis
Pathway class: Fatty Acid and Lipid Biosynthesis
Linked pathways: a triacyl-sn-glycerol -> triacylglycerol degradation
Evidence in the reference record: experimental
References: PMID 22910056, 16135509, 2542283, 19150427

Summary (from the reference record of this pathway):
Triacylglycerol (TAG) is the major lipid reserve in plants and animals. The assembly of TAG occurs in the endoplasmic reticulum (ER). Four consecutive reactions are catalyzed by ER membrane bound enzymes. The two intermediates, phosphatidate and 1,2-diacylglycerol, are also substrates for the synthesis of membrane lipids glycosylglycerides and phosphoglycerides. Thus, the last step in the pathway, catalyzed by diacylglycerol acyltransferase, is the only dedicated step in triacylglycerol synthesis. The traditional Kennedy pathway does not include the reaction (EC 2.3.1.158, phospholipid:diacylglycerol acyltransferase, PDAT) where phospholipid is utilized as the acyl donor in TAG formation. The role of the PDAT route in TAG biosynthesis was clearly shown in yeast[PMID 10829075]. PDAT activity in plants was demonstrated in a few oil seed plants including caster bean[PMID 10829075]. The caster bean seeds have a high content of ricinoleat in the seed oil. Ricinoleat and other unusual fatty acids are modified from acyl groups linked to phospholipids, and transferred to TAG afterwards. PDAT was proposed playing an important role in the last step. However, the contribution of PDAT to TAG biosynthesis in other plants is not clear. Overexpressing or knockout of the Arabidopsis PDAT had no effect on TAG biosynthesis[PMID 15247387, 15907694]. The constitution of different species of saturated and unsaturated fatty acids at the sn-1, sn-2, and sn-3 positions of the glycerol backbone varies among different plants, and is determined by substrate specificities of the three acyltransferases involved in this pathway. The composition of distinct fatty acids in TAG determines the quality and property of lipids of different plants, and also contributes to cold temperature sensitivity of different plants.
